Path2Models BMID000000140873: One carbon pool by folate
Organism: Hamiltonella defensa subsp. Acyrthosiphon pisum (strain 5AT)
24 reactions and 13 genes.
The model assigns no subsystems; reactions are grouped by the KEGG pathway of their KEGG reaction, so a group may be only a fragment of its pathway. Arrows are two-way because the pipeline did not curate directions.

1. 5,10-Methylenetetrahydrofolate:dUMP C-methyltransferase, EC 2.1.1.45
   (6R)-5,10-methylenetetrahydrofolate + dUMP ⇌ dTMP + dihydrofolate(2-)  (intracellular)
   Genes: thyA [HDEF_1917] or MetaCyc_GJAB_1933_MONOMER
   KEGG R02101

2. 5,6,7,8-tetrahydrofolate:NAD+ oxidoreductase, EC 1.5.1.3
   H(+) + NADH(2-) + dihydrofolate(2-) ⇌ (6S)-5,6,7,8-tetrahydrofolate + NAD(+)  (intracellular)
   Genes: folA [HDEF_1626]
   KEGG R00936

3. dihydrofolate:NAD+ oxidoreductase, EC 1.5.1.3
   H(+) + NADH(2-) + folate ⇌ dihydrofolate(2-) + NAD(+)  (intracellular)
   Genes: folA [HDEF_1626]
   KEGG R02235

4. 5,6,7,8-tetrahydrofolate:NADP+ oxidoreductase, EC 1.5.1.3
   H(+) + dihydrofolate(2-) + NADPH ⇌ NADP(+) + (6S)-5,6,7,8-tetrahydrofolate  (intracellular)
   Genes: folA [HDEF_1626]
   KEGG R00939

5. dihydrofolate:NADP+ oxidoreductase, EC 1.5.1.3
   H(+) + NADPH + folate ⇌ dihydrofolate(2-) + NADP(+)  (intracellular)
   Genes: folA [HDEF_1626]
   KEGG R02236

6. 5,10-methylenetetrahydrofolate:NADP+ oxidoreductase, EC 1.5.1.5
   (6R)-5,10-methylenetetrahydrofolate + NADP(+) ⇌ (6R)-5,10-methenyltetrahydrofolate + NADPH  (intracellular)
   Genes: folD [HDEF_1897]
   KEGG R01220

7. R04326, EC 2.1.2.2
   H2O + N(1)-(5-phospho-D-ribosyl)glycinamide(1-) + (6R)-5,10-methenyltetrahydrofolate ⇌ 2 H(+) + N(2)-formyl-N(1)-(5-phospho-D-ribosyl)glycinamide(2-) + (6S)-5,6,7,8-tetrahydrofolate  (intracellular)
   Genes: purN [HDEF_0692]
   KEGG R04326

8. 10-Formyltetrahydrofolate:5'-phosphoribosylglycinamide formyltransferase, EC 2.1.2.2
   H(+) + N(2)-formyl-N(1)-(5-phospho-D-ribosyl)glycinamide(2-) + (6S)-5,6,7,8-tetrahydrofolate ⇌ 10-formyltetrahydrofolate(2-) + N(1)-(5-phospho-D-ribosyl)glycinamide(1-)  (intracellular)
   Genes: purN [HDEF_0692] or purH [HDEF_2035] or MetaCyc_GJAB_697_MONOMER
   KEGG R04325

9. 10-Formyltetrahydrofolate:5'-phosphoribosyl-5-amino-4-imidazolecarboxamide formyltransferase, EC 2.1.2.3
   10-formyltetrahydrofolate(2-) + 5-amino-1-(5-phospho-D-ribosyl)imidazole-4-carboxamide(2-) ⇌ 5-formamido-1-(5-phospho-D-ribosyl)imidazole-4-carboxamide(2-) + (6S)-5,6,7,8-tetrahydrofolate  (intracellular)
   Genes: purH [HDEF_2035] or purN [HDEF_0692]
   KEGG R04560

10. 5,10-Methylenetetrahydrofolate:glycine hydroxymethyltransferase, EC 2.1.2.1
   (6R)-5,10-methylenetetrahydrofolate + H2O + glycine ⇌ L-serine + (6S)-5,6,7,8-tetrahydrofolate  (intracellular)
   Genes: glyA [HDEF_0160] or MetaCyc_GJAB_160_MONOMER
   KEGG R00945

11. 10-Formyltetrahydrofolate amidohydrolase, EC 3.5.1.10
   H2O + 10-formyltetrahydrofolate(2-) ⇌ H(+) + formate + (6S)-5,6,7,8-tetrahydrofolate  (intracellular)
   Genes: purU [HDEF_2061] or MetaCyc_GJAB_2084_MONOMER
   KEGG R00944

12. Formate:tetrahydrofolate ligase (ADP-forming), EC 3.5.4.9, 6.3.4.3
   ATP + formate + (6S)-5,6,7,8-tetrahydrofolate ⇌ 10-formyltetrahydrofolate(2-) + ADP + phosphate  (intracellular)
   Genes: purN [HDEF_0692] or purH [HDEF_2035]
   KEGG R00943

13. 5,10-Methenyltetrahydrofolate 5-hydrolase (decyclizing), EC 3.5.4.9, 6.3.4.3
   H2O + (6R)-5,10-methenyltetrahydrofolate ⇌ H(+) + 10-formyltetrahydrofolate(2-)  (intracellular)
   Genes: folD [HDEF_1897]
   KEGG R01655

14. 10-Formyltetrahydrofolate:L-methionyl-tRNA N-formyltransferase, EC 2.1.2.9
   (6S)-5,6,7,8-tetrahydrofolate + N-formylmethionyl-tRNA(fMet) ⇌ 10-formyltetrahydrofolate(2-) + Met-tRNA(Met)  (intracellular)
   Genes: fmt [HDEF_1721]
   KEGG R03940

15. 5,6,7,8-tetrahydrofolate:NAD+ oxidoreductase, EC 1.5.1.3
   2 H(+) + 2 NADH(2-) + folate ⇌ (6S)-5,6,7,8-tetrahydrofolate + 2 NAD(+)  (intracellular)
   Genes: folA [HDEF_1626]
   KEGG R00937

16. 5,10-methylenetetrahydrofolate:NAD+ oxidoreductase, EC 1.5.1.15, 1.5.1.5
   (6R)-5,10-methylenetetrahydrofolate + NAD(+) ⇌ NADH(2-) + (6R)-5,10-methenyltetrahydrofolate  (intracellular)
   Genes: folD [HDEF_1897]
   KEGG R01218

17. 5-Formyltetrahydrofolate cyclo-ligase (ADP-forming), EC 6.3.3.2
   H(+) + ATP + 5-Formyltetrahydrofolate ⇌ H(+) + (6R)-5,10-methenyltetrahydrofolate + ADP + phosphate  (intracellular)
   Genes: HDEF_RS09340 [HDEF_2075]
   KEGG R02301

18. 5-methyltetrahydrofolate:NAD+ oxidoreductase, EC 1.5.1.20
   H(+) + NADH(2-) + (6R)-5,10-methylenetetrahydrofolate ⇌ 5-methyltetrahydrofolate(2-) + NAD(+)  (intracellular)
   KEGG R07168

19. Trimethylsulfonium:tetrahydrofolate N-methyltransferase, EC 2.1.1.19
   H(+) + 5-methyltetrahydrofolate(2-) + dimethyl sulfide ⇌ trimethylsulfonium + (6S)-5,6,7,8-tetrahydrofolate  (intracellular)
   KEGG R02573

20. 5,6,7,8-tetrahydrofolate:NADP+ oxidoreductase, EC 1.5.1.3
   2 H(+) + 2 NADPH + folate ⇌ 2 NADP(+) + (6S)-5,6,7,8-tetrahydrofolate  (intracellular)
   Genes: folA [HDEF_1626]
   KEGG R00940

21. 5,10-Methylenetetrahydrofolate:D-alanine 2-hydroxymethyltransferase, EC 2.1.2.7
   D-alanine zwitterion + (6R)-5,10-methylenetetrahydrofolate + H2O ⇌ 2-methylserine zwitterion + (6S)-5,6,7,8-tetrahydrofolate  (intracellular)
   Genes: glyA [HDEF_0160]
   KEGG R01225

22. S-aminomethyldihydrolipoylprotein:(6S)-tetrahydrofolate aminomethyltransferase (ammonia-forming), EC 2.1.2.10
   NH4(+) + dihydrolipoylprotein + (6R)-5,10-methylenetetrahydrofolate ⇌ (6S)-5,6,7,8-tetrahydrofolate + S(8)-aminomethyldihydrolipoylprotein  (intracellular)
   Genes: glyA [HDEF_0160]
   KEGG R04125

23. 5-Methyltetrahydrofolate:L-homocysteine S-methyltransferase, EC 2.1.1.13, 2.1.1.14
   L-methionine zwitterion + (6S)-5,6,7,8-tetrahydrofolate ⇌ homocysteine zwitterion + 5-methyltetrahydrofolate(2-)  (intracellular)
   KEGG R00946

24. 5-methyltetrahydrofolate:ferredoxin oxidoreductase, EC 1.5.7.1
   2 H(+) + 2 reduced ferredoxin + (6R)-5,10-methylenetetrahydrofolate ⇌ 2 oxidized ferredoxin + 5-methyltetrahydrofolate(2-)  (intracellular)
   KEGG R01217

Genes: purN, purH, MetaCyc_GJAB_697_MONOMER, thyA, MetaCyc_GJAB_1933_MONOMER, glyA, MetaCyc_GJAB_160_MONOMER, purU, MetaCyc_GJAB_2084_MONOMER, folA, folD, HDEF_RS09340, fmt